Carboxylate transport in Spirodela polyrhiza

Organism: Spirodela polyrhiza. PlantSEED functional roles with their genes and reactions; genes were assigned by protein similarity to curated Arabidopsis enzymes.

Mitochondrial pyruvate carrier (TC 2.A.105)
  genes: Spipo5G0072500
  Pyruvate [outside] + H+ [outside] <=> Pyruvate [inside] + H+ [inside]

Class: Central Carbon; Transport